Ether lipid biosynthesis in Ptilorrhoa leucosticta

Class: Glycerolipid metabolism. Proteins placed by automatic annotation (unreviewed entries).

Member: alkylglycerone-phosphate synthase (EC 2.5.1.26). Genes: Agps_0 (PTILEU_R08868, A0A7K8LZL2), Agps_1 (PTILEU_R08869, A0A7K8M0F4)
  a long chain fatty alcohol + a 1-acylglycerone 3-phosphate = a 1-O-alkylglycerone 3-phosphate + a long-chain fatty acid + H(+) [RHEA:36171]
